AGORA2 Leuconostoc argentinum KCTC 3773: Glutathione metabolism
Organism: Leuconostoc argentinum KCTC 3773
4 reactions and 5 genes.
Reactions are grouped by the subsystem they have in other AGORA2 strains.

1. Alanyl Aminopeptidase (Cys-Gly), EC 3.4.11.1, 3.4.11.2, 3.4.11.23, 3.4.13.-, 3.4.13.18
   L-cysteinylglycine + H2O → L-cysteine + Glycine  (cytoplasm)
   Genes: g.28083.CDS.19 or g.28083.CDS.186

2. Gamma-glutamyltransferase, EC 2.3.2.2
   L-cysteinylglycine + L-glutamate → Reduced glutathione + H2O  (cytoplasm)

3. Glutathione Peroxidase, EC 1.11.1.9
   2 Reduced glutathione + Hydrogen peroxide → Oxidized glutathione + 2 H2O  (cytoplasm)
   Genes: g.28083.CDS.1632 or g.28083.CDS.1632

4. glutathione disulfide reductase, EC 1.8.1.7
   2 Reduced glutathione + NADP+ ⇌ Oxidized glutathione + H+ + NADPH  (cytoplasm)
   Genes: g.28083.CDS.226 or g.28083.CDS.1112

Genes: g.28083.CDS.19, g.28083.CDS.186, g.28083.CDS.1632, g.28083.CDS.226, g.28083.CDS.1112